Organism: Pneumocystis murina B123. Proteins placed by automatic annotation (unreviewed entries).

Sub-pathway: 2-hydroxy-3-oxobutyl phosphate from D-ribulose 5-phosphate
Step 1 of 1: 3,4-dihydroxy-2-butanone-4-phosphate synthase (EC 4.1.99.12). Genes: PNEG_01733 (M7P7X3)
  D-ribulose 5-phosphate = (2S)-2-hydroxy-3-oxobutyl phosphate + formate + H(+) [RHEA:18457]

Sub-pathway: riboflavin from 2-hydroxy-3-oxobutyl phosphate and 5-amino-6-(D-ribitylamino)uracil
Step 1 of 2: 6,7-dimethyl-8-ribityllumazine synthase (EC 2.5.1.78). Genes: PNEG_01079 (M7PKF3)
  (2S)-2-hydroxy-3-oxobutyl phosphate + 5-amino-6-(D-ribitylamino)uracil = 6,7-dimethyl-8-(1-D-ribityl)lumazine + phosphate + 2 H2O + H(+) [RHEA:26152]

Pathway: riboflavin biosynthesis (cofactor biosynthesis) in Pneumocystis murina B123.
